One subsystem of 2796361.3 (emmamglass/ProbioticsAndWomensHealth), a genome-scale metabolic model of Kingella bonacorsii: 21 reactions and 19 genes.
The model file names no subsystems; reactions are grouped by the subsystem or pathway that their identifiers have in BiGG, VMH, KEGG or MetaCyc, so a group may be only a fragment of its pathway.
Identifiers like koa:H3L93_04395 are KEGG genes, often of other species, which seem to stand in for this genome's matching genes.

1. L-erythro-4-Hydroxyglutamate:NAD+ oxidoreductase, EC 1.5.1.12, 1.5.99.8
   4-Hydroxy-L-glutamate + NADH + 2 H+ ⇌ L-4-Hydroxyglutamatesemialdehyde + H2O + NAD  (cytosol)
   Genes: koa:H3L93_04395

2. Urea-1-carboxylate amidohydrolase, EC 3.5.1.54
   Allophanate + H2O + 3 H+ → 2 CO2 + 2 NH3  (cytosol)
   Genes: ndp:E2C04_14660

3. L-erythro-4-Hydroxyglutamate:2-oxoglutarate aminotransferase, EC 2.6.1.1, 2.6.1.23
   (2S,4R)-2-amino-4-hydroxypentanedioate + 2-Oxoglutarate ⇌ (2R)-2-hydroxy-4-oxopentanedioate + L-Glutamate  (cytosol)
   Genes: koa:H3L93_09345

4. L-Glutamate 5-semialdehyde:NAD+ oxidoreductase, EC 1.2.1.88, 1.5.1.12
   L-Glutamate5-semialdehyde + H2O + NAD ⇌ NADH + L-Glutamate + 2 H+  (cytosol)
   Genes: koa:H3L93_04395

5. ATP-L-glutamate 5-phosphotransferase, EC 2.7.2.11
   ATP + L-Glutamate ⇌ ADP + L-Glutamyl 5-phosphate  (cytosol)
   Genes: koa:H3L93_05670

6. Glutamate-5-Semialdehyde Dehydrogenase, Glyoxysome, EC 1.2.1.41
   L-Glutamyl 5-phosphate + NADPH + H+ → NADP + Phosphate + L-Glutamate5-semialdehyde  (cytosol)
   Genes: mboi:DQF64_00645 or koa:H3L93_05400

7. N4-Acetylaminobutanal:NAD+ oxidoreductase, EC 1.2.1.3
   N4-Acetylaminobutanal + H2O + NAD ⇌ 4-Acetamidobutanoate + NADH + 2 H+  (cytosol)
   Genes: koa:H3L93_12910

8. 4-Guanidinobutanamide amidohydrolase, EC 3.5.1.4
   4-Guanidinobutanamide + H2O → 4-Guanidinobutanoate + NH3  (cytosol)
   Genes: vei:Veis_0353 or lagg:B0E33_10030

9. HPROa, EC 1.5.1.2
   trans-4-Hydroxy-L-proline + NAD ⇌ 3-Hydroxy-L-1-pyrroline-5-carboxylate + NADH + 2 H+  (cytosol)
   Genes: aka:TKWG_11425 or koa:H3L93_07805

10. L-hydroxyproline dehydrogenase (NADP), EC 1.5.1.2
   NADP + trans-4-Hydroxy-L-proline ⇌ NADPH + 2 H+ + 3-Hydroxy-L-1-pyrroline-5-carboxylate  (cytosol)
   Genes: aka:TKWG_11425 or koa:H3L93_07805

11. ARGININE-DEIMINASE-RXN, EC 3.5.3.6
   H2O + L-Arginine → Citrulline + NH3  (cytosol)
   Genes: koa:H3L93_00375

12. Ornithine Decarboxylase, EC 4.1.1.17
   Ornithine + H+ → Putrescine + CO2  (cytosol)
   Genes: nsh:GXM_10276

13. Acetyl-Coa:Putrescine N-Acetyltransferase, EC 2.3.1.57
   Acetyl-CoA + Putrescine → N-Acetylputrescine + CoA + H+  (cytosol)
   Genes: ssyi:EKG83_11280

14. Spermidine Dehydrogenase, EC 1.5.3.14, 1.5.99.6
   Spermidine + H2O + O2 → 1,3-Propanediamine + H2O2 + 4-Aminobutanal  (cytosol)
   Genes: koa:H3L93_02660

15. 4-Aminobutyraldehyde:NAD+ oxidoreductase, EC 1.2.1.3
   4-Aminobutanal + H2O + NADP ⇌ GABA + NADPH + 2 H+  (cytosol)
   Genes: koa:H3L93_12910

16. 1-pyrroline dehydrogenase, EC 1.2.1.-, 1.2.1.19, 1.2.1.3
   H2O + NAD + 4-Aminobutanal ⇌ NADH + 2 H+ + GABA  (cytosol)
   Genes: koa:H3L93_12910

17. L-Ornithine Ammonia-Lyase (Cyclizing; L-Proline-Forming), EC 4.3.1.12
   Ornithine → L-Proline + NH3  (cytosol)
   Genes: lib:E4T55_13080 or car:cauri_1343

18. 1-pyrroline-5-carboxylate reductase, EC 1.5.1.2
   L-Proline + NADP ⇌ NADPH + 2 H+ + 1-Pyrroline-5-carboxylate  (cytosol)
   Genes: aka:TKWG_11425 or koa:H3L93_07805

19. 1-pyrroline-5-carboxylate reductase, EC 1.5.1.2
   NAD + L-Proline ⇌ NADH + 2 H+ + 1-Pyrroline-5-carboxylate  (cytosol)
   Genes: aka:TKWG_11425 or koa:H3L93_07805

20. Carbamoyl-phosphate:L-ornithine carbamoyltransferase, EC 2.1.3.3
   Ornithine + Carbamoylphosphate → Phosphate + H+ + Citrulline  (cytosol)
   Genes: koa:H3L93_00380

21. Creatinine iminohydrolase, EC 3.5.4.1, 3.5.4.21
   Creatinine + H2O + H+ ⇌ N-Methylhydantoin + NH3  (cytosol)
   Genes: nma:NMA1129

Genes: koa:H3L93_04395, ndp:E2C04_14660, koa:H3L93_09345, koa:H3L93_12910, vei:Veis_0353, lagg:B0E33_10030, aka:TKWG_11425, koa:H3L93_07805, koa:H3L93_00375, nsh:GXM_10276, koa:H3L93_02660, mboi:DQF64_00645, koa:H3L93_05400, lib:E4T55_13080, car:cauri_1343, ssyi:EKG83_11280, koa:H3L93_00380, koa:H3L93_05670, nma:NMA1129

Subsystem: Arginine and proline metabolism